Fructose and mannose metabolism - Methylomonas denitrificans
KEGG pathway mdn00051
Organism: Methylomonas denitrificans (Prokaryotes > Bacteria > other Gammaproteobacteria > Methylomonas)
The steps and any description are KEGG's general ones. This genome's genes are matched to them by orthology.
Class: Metabolism > Carbohydrate metabolism

[GDP-Man biosynthesis, Fru-6P => GDP-Man (module M01000, complete in this genome)]
Step 1: D-Fructose 6-phosphate <=> D-Mannose 6-phosphate. D-Mannose 6-phosphate <=> D-Fructose 6-phosphate (R00772, EC 5.3.1.8). Catalysed by mannose-1-phosphate guanylyltransferase / mannose-6-phosphate isomerase: cpsB (JT25_018135).
Step 2: D-Mannose 6-phosphate <=> D-Mannose 1-phosphate (R01818, EC 5.4.2.8). Catalysed by phosphomannomutase: JT25_013740; phosphomannomutase / phosphoglucomutase: JT25_013415.
Step 3: D-Mannose 1-phosphate => GDP-mannose. GTP + D-Mannose 1-phosphate <=> Diphosphate + GDP-mannose (R00885, EC 2.7.7.13). Catalysed by mannose-1-phosphate guanylyltransferase / mannose-6-phosphate isomerase: cpsB.

[GDP-L-Fuc biosynthesis, GDP-Man => GDP-L-Fuc (module M01016, complete in this genome)]
Step 1: GDP-mannose => GDP-4-dehydro-6-deoxy-D-mannose. GDP-mannose <=> GDP-4-dehydro-6-deoxy-D-mannose + H2O (R00888, EC 4.2.1.47). Catalysed by GDPmannose 4,6-dehydratase: JT25_004090.
Step 2: GDP-4-dehydro-6-deoxy-D-mannose => GDP-L-fucose. GDP-L-fucose + NADP+ <=> GDP-4-dehydro-6-deoxy-D-mannose + NADPH + H+ (R05692, EC 1.1.1.271). Catalysed by GDP-L-fucose synthase: JT25_004085.

[Further reactions]
- D-Fructose => D-Fructose 6-phosphate. ATP + D-Fructose <=> ADP + D-Fructose 6-phosphate (R00760, EC 2.7.1.4). Catalysed by fructokinase: JT25_005260.
- D-Fructose 1,6-bisphosphate => D-Fructose 6-phosphate. D-Fructose 1,6-bisphosphate + H2O <=> D-Fructose 6-phosphate + Orthophosphate (R00762, EC 3.1.3.11). Catalysed by fructose-1,6-bisphosphatase I: JT25_022350.
- D-Fructose 6-phosphate <=> D-Fructose 1,6-bisphosphate. Diphosphate + D-Fructose 6-phosphate <=> Orthophosphate + D-Fructose 1,6-bisphosphate (R00764, EC 2.7.1.90). Catalysed by diphosphate-dependent phosphofructokinase: JT25_006420.
- D-Fructose 1,6-bisphosphate <=> D-Glyceraldehyde 3-phosphate. D-Fructose 1,6-bisphosphate <=> Glycerone phosphate + D-Glyceraldehyde 3-phosphate (R01068, EC 4.1.2.13). Catalysed by fructose-bisphosphate aldolase, class II: JT25_004690, JT25_012700.
- D-Glyceraldehyde 3-phosphate <=> Glycerone phosphate (R01015, EC 5.3.1.1). Catalysed by triosephosphate isomerase (TIM): JT25_004740.
- D-Fructose 1-phosphate <=> Glycerone phosphate + D-Glyceraldehyde (R02568, EC 4.1.2.13). Catalysed by fructose-bisphosphate aldolase, class II: JT25_004690, JT25_012700.

[Modules complete in this genome]
- GDP-L-Fuc biosynthesis, GDP-Man => GDP-L-Fuc (M01016)
- GDP-Man biosynthesis, Fru-6P => GDP-Man (M01000)
